Pyruvate metabolism - Tauraco erythrolophus (red-crested turaco)
KEGG pathway teo00620
Organism: Tauraco erythrolophus (red-crested turaco) (Eukaryotes > Animals > Birds > other Neoaves)
Genes are placed on KEGG's reference pathway by orthology. The organism may not use every step.
Only part of this genome's gene assignments is listed here.
Class: Metabolism > Carbohydrate metabolism

[Pyruvate oxidation, pyruvate => acetyl-CoA (module M00307, complete in this genome)]
Step 1: Pyruvate + Thiamin diphosphate => 2-(alpha-Hydroxyethyl)thiamine diphosphate. Pyruvate + Thiamin diphosphate <=> 2-(alpha-Hydroxyethyl)thiamine diphosphate + CO2 (R00014, EC 1.2.4.1). Catalysed by pyruvate dehydrogenase E1 component subunit alpha: PDHA1 (104373854); pyruvate dehydrogenase E1 component subunit beta: PDHB (104383048).
Step 2: 2-(alpha-Hydroxyethyl)thiamine diphosphate + Enzyme N6-(lipoyl)lysine <=> [Dihydrolipoyllysine-residue acetyltransferase] S-acetyldihydrolipoyllysine + Thiamin diphosphate (R03270, EC 1.2.4.1). Catalysed by pyruvate dehydrogenase E1 component subunit alpha: PDHA1; pyruvate dehydrogenase E1 component subunit beta: PDHB.
Step 3: [Dihydrolipoyllysine-residue acetyltransferase] S-acetyldihydrolipoyllysine <=> Acetyl-CoA + Enzyme N6-(dihydrolipoyl)lysine. Acetyl-CoA + Enzyme N6-(dihydrolipoyl)lysine <=> CoA + [Dihydrolipoyllysine-residue acetyltransferase] S-acetyldihydrolipoyllysine (R02569, EC 2.3.1.12). Catalysed by pyruvate dehydrogenase E2 component (dihydrolipoyllysine-residue acetyltransferase): DLAT (104370073).
  Alternative to steps 1-3: Pyruvate => Acetyl-CoA. Pyruvate + CoA + NAD+ <=> Acetyl-CoA + CO2 + NADH + H+ (R00209, EC 1.2.1.104). Catalysed by pyruvate dehydrogenase E1 component subunit alpha: PDHA1; pyruvate dehydrogenase E1 component subunit beta: PDHB; dihydrolipoyl dehydrogenase: DLD (104377699); pyruvate dehydrogenase E2 component (dihydrolipoyllysine-residue acetyltransferase): DLAT.
Step 4: Enzyme N6-(dihydrolipoyl)lysine <=> Enzyme N6-(lipoyl)lysine. Enzyme N6-(dihydrolipoyl)lysine + NAD+ <=> Enzyme N6-(lipoyl)lysine + NADH + H+ (R07618, EC 1.8.1.4). Catalysed by dihydrolipoyl dehydrogenase: DLD.

[Further reactions]
  (S)-Malate <=> Pyruvate + CO2. (S)-Malate + NADP+ <=> Pyruvate + CO2 + NADPH + H+ (R00216, EC 1.1.1.40). Catalysed by malate dehydrogenase (oxaloacetate-decarboxylating)(NADP+): ME3 (104372648), ME1 (104374171).
  Oxaloacetate <=> (S)-Malate. (S)-Malate + NAD+ <=> Oxaloacetate + NADH + H+ (R00342, EC 1.1.1.37). Catalysed by malate dehydrogenase: MDH1 (104377725); malate dehydrogenase: MDH2 (104382997).
  Phosphoenolpyruvate => Pyruvate. ATP + Pyruvate <=> ADP + Phosphoenolpyruvate (R00200, EC 2.7.1.40). Catalysed by pyruvate kinase: PKM (104381729).
  Acetyl phosphate => Acetate. Acetyl phosphate + H2O <=> Acetate + Orthophosphate (R00317, EC 3.6.1.7). Catalysed by acylphosphatase: ACYP2 (104373678).
  Acetyl-CoA => Acetate. Acetyl-CoA + H2O <=> CoA + Acetate (R00227, EC 3.1.2.1). Catalysed by acetyl-CoA hydrolase: ACOT12 (104381518).
  Acetate <=> Acetyl adenylate. ATP + Acetate <=> Diphosphate + Acetyl adenylate (R00316, EC 6.2.1.1). Catalysed by acetyl-CoA synthetase: ACSS2 (104373194), ACSS1 (104383968).
  Acetyl adenylate <=> Acetyl-CoA. Acetyl adenylate + CoA <=> AMP + Acetyl-CoA (R00236, EC 6.2.1.1). Catalysed by acetyl-CoA synthetase: ACSS2, ACSS1.
  Acetyl-CoA => Acetoacetyl-CoA. 2 Acetyl-CoA <=> CoA + Acetoacetyl-CoA (R00238, EC 2.3.1.9). Catalysed by acetyl-CoA C-acetyltransferase: ACAT2 (104374935), ACAT1 (104383210).
  (S)-Malate <=> Pyruvate. (S)-Malate + NAD+ <=> Pyruvate + CO2 + NADH + H+ (R00214, EC 1.1.1.38). Catalysed by malate dehydrogenase (oxaloacetate-decarboxylating): ME2 (104372550).
  Acetyl-CoA => Malonyl-CoA. ATP + Acetyl-CoA + HCO3- <=> ADP + Orthophosphate + Malonyl-CoA (R00742, EC 6.4.1.2). Catalysed by acetyl-CoA carboxylase / biotin carboxylase 1: ACACA (104379704).
  Phosphoenolpyruvate => Pyruvate. Nucleoside triphosphate + Pyruvate <=> NDP + Phosphoenolpyruvate (R02320, EC 2.7.1.40). Catalysed by pyruvate kinase: PKM.
  Oxaloacetate <=> Phosphoenolpyruvate. GTP + Oxaloacetate <=> GDP + Phosphoenolpyruvate + CO2 (R00431, EC 4.1.1.32). Catalysed by phosphoenolpyruvate carboxykinase (GTP): PCK1 (104384365).
  Oxaloacetate <=> Phosphoenolpyruvate. ITP + Oxaloacetate <=> IDP + Phosphoenolpyruvate + CO2 (R00726, EC 4.1.1.32). Catalysed by phosphoenolpyruvate carboxykinase (GTP): PCK1.
  (S)-Malate <=> Fumarate. (S)-Malate <=> Fumarate + H2O (R01082, EC 4.2.1.2). Catalysed by fumarate hydratase, class II: FH (104370404).
  (S)-Lactate <=> Pyruvate. (S)-Lactate + NAD+ <=> Pyruvate + NADH + H+ (R00703, EC 1.1.1.27). Catalysed by L-lactate dehydrogenase: 104370603, LDHB (104375518).
  Ethanol <=> Acetaldehyde. Ethanol + NADP+ <=> Acetaldehyde + NADPH + H+ (R00746, EC 1.1.1.2). Catalysed by alcohol dehydrogenase (NADP+): AKR1A1 (104379689).
  Acetaldehyde <=> Acetate. Acetaldehyde + NAD+ + H2O <=> Acetate + NADH + H+ (R00710, EC 1.2.1.3). Catalysed by aldehyde dehydrogenase (NAD+): ALDH2 (104370257), ALDH3A2 (104373135); aldehyde dehydrogenase family 9 member A1: ALDH9A1 (104375266).
  Ethanol <=> Acetaldehyde. Ethanol + NAD+ <=> Acetaldehyde + NADH + H+ (R00754, EC 1.1.1.1). Catalysed by S-(hydroxymethyl)glutathione dehydrogenase / alcohol dehydrogenase: ADH5 (104382488); alcohol dehydrogenase 1/7: 104370753, 104378560, 104383910.
  (R)-S-Lactoylglutathione => (R)-Lactate. (R)-S-Lactoylglutathione + H2O <=> Glutathione + (R)-Lactate (R01736, EC 3.1.2.6). Catalysed by hydroxyacylglutathione hydrolase: HAGH (104373593).
  (R)-Lactaldehyde <=> Methylglyoxal. (R)-Lactaldehyde + NAD+ <=> Methylglyoxal + NADH + H+ (R02527, EC 1.1.1.79). Catalysed by glyoxylate/hydroxypyruvate reductase: GRHPR (104380824).
  (R)-S-Lactoylglutathione <=> Methylglyoxal. (R)-S-Lactoylglutathione <=> Glutathione + Methylglyoxal (R02530, EC 4.4.1.5). Catalysed by lactoylglutathione lyase: GLO1 (104370783).

[Modules complete in this genome]
  Pyruvate oxidation, pyruvate => acetyl-CoA (M00307)
